AGORA2 Peptostreptococcus anaerobius 653 L: Pyruvate metabolism
Organism: Peptostreptococcus anaerobius 653 L
20 reactions and 18 genes.
Reactions are grouped by the subsystem they have in other AGORA2 strains.

reaction | equation | compartment | EC | gene rule | PMID
aldehyde dehydrogenase (aminoacetaldehyde, nad[c]) | Aminoacetaldehyde + H2O + NAD+ <-> Glycine + 2 H+ + NADH | cytoplasm | 1.2.1.3 | HMPREF0631_RS07605 | -
acetate kinase | Acetate + ATP <-> Acetyl phosphate + ADP | cytoplasm | 2.7.2.1 | HMPREF0631_RS00695 or HMPREF0631_RS00695 | -
phosphotransacetylase | Acetyl-CoA + phosphate <-> Acetyl phosphate + CoA | cytoplasm | 2.3.1.8 | pta or pta | -
(R)-Acetoin racemase | (R)-Acetoin <-> (S)-Acetoin | cytoplasm | - | rpe or rpe | -
(S)-alpha-hydroxyglutarate dehydrogenase | NAD+ + (S)-2-Hydroxyglutarate <-> 2-Oxoglutarate + H+ + NADH | cytoplasm | - | HMPREF0631_RS01365 | -
alcohol dehydrogenase (glycerol) | D-Glyceraldehyde + H+ + NADH <-> Glycerol + NAD+ | cytoplasm | 1.1.1.1 | adhE or HMPREF0631_RS04940 or HMPREF0631_RS04940 | -
alcohol dehydrogenase (butanol) | butanol + NAD+ <-> Butanal + H+ + NADH | cytoplasm | 1.1.1.- | (HMPREF0631_RS07800 or HMPREF0631_RS07800) and unknown gene | -
Hydroxyacylglutathione Hydrolase | H2O + (R)-S-lactoylglutathionate(1-) -> Reduced glutathione + H+ + D-lactate | cytoplasm | 3.1.2.6 | HMPREF0631_RS04995 | -
D-Lactate dehydrogenase irreversible | 2 Ferricytochrome c + D-lactate -> 2 Ferrocytochrome C + 2 H+ + Pyruvate | cytoplasm | 1.1.2.4, 1.1.2.5 | HMPREF0631_RS02660 | -
acetylenedicarboxylate carboxy-lyase (pyruvate-forming) | Acetylenedicarboxylate + H2O + H+ <-> CO2 + Pyruvate | cytoplasm | - | HMPREF0631_RS06055 | -
D-Lactate Dehydrogenase | D-lactate + NAD+ <-> H+ + NADH + Pyruvate | cytoplasm | 1.1.1.28 | HMPREF0631_RS02660 or HMPREF0631_RS02660 | -
pyruvate formate lyase | CoA + Pyruvate -> Acetyl-CoA + Formate | cytoplasm | 2.3.1.54 | pflB or pflA | -
acetaldehyde dehydrogenase (acetylating) | Acetaldehyde + CoA + NAD+ <-> Acetyl-CoA + H+ + NADH | cytoplasm | 1.2.1.10 | adhE | -
Acetyl-CoA:carbon-dioxide ligase (ADP-forming) | Acetyl-CoA + Carboxybiotin-carboxyl-carrier protein -> Holocarboxylase (biotin covalent bound to Lys residue of apoC) + Malonyl-CoA | cytoplasm | 6.4.1.2 | accD and HMPREF0631_RS07025 | -
Pyruvate-flavodoxin oxidoreductase (EC 1.2.7.-) | Acetyl-CoA + CO2 + Reduced ferredoxin <-> CoA + Oxidized ferredoxin + H+ + Pyruvate | cytoplasm | 1.2.7.1 | nifJ | -
D-lactate dehydrogenase | D-lactate + Ubiquinone-8 -> Pyruvate + Ubiquinol-8 | cytoplasm | 1.1.2.4 | HMPREF0631_RS02660 | -
2-Hydroxyethylenedicarboxylate hydro-lyase | enol-Oxaloacetate <-> Acetylenedicarboxylate + H2O | cytoplasm | - | HMPREF0631_RS06055 | -
Lactaldehyde Dehydrogenase | H2O + (S)-lactaldehyde + NAD+ -> 2 H+ + L-lactate + NADH | cytoplasm | 1.2.1.22 | HMPREF0631_RS07605 | -
S lactate acetaldehyde lyase formate forming | L-lactate -> Acetaldehyde + Formate | cytoplasm | - | deoC | -
Malic Enzyme (NADP) | L-malate + NADP+ -> CO2 + NADPH + Pyruvate | cytoplasm | 1.1.1.40 | HMPREF0631_RS01075 | -

Genes: HMPREF0631_RS07605, adhE, accD, HMPREF0631_RS07025, HMPREF0631_RS00695, HMPREF0631_RS06055, rpe, HMPREF0631_RS01365, HMPREF0631_RS04940, HMPREF0631_RS07800, HMPREF0631_RS02660, HMPREF0631_RS04995, deoC, HMPREF0631_RS01075, pflB, pflA, nifJ, pta